Organism: Hydrogenimonas, genome GCA_003945285.1 (Campylobacterota); 3 of 11 orthologous groups of one pathway present.

- Gdh, Glucose 1-dehydrogenase (COG1063; EC 1.1.1.47): NNO_0444 (BBG65147.1, 712 aa)
- Gld, Glucose 1-dehydrogenase (COG2303; EC 1.1.5.9): NNO_1103 (BBG65806.1, 557 aa)
- Gad, Gluconate dehydratase (COG4948; EC 4.2.1.39): NNO_0100 (BBG64802.1, 340 aa)
Not found in this genome: Gnl (COG3386), GntK (COG3265), GntF (COG1070), CutA (COG1529), CutB (COG1319), CutC (COG2080), GckA (COG2379), GarK (COG1929)

Pathway or system: Non-phosphorylated Entner-Doudoroff pathway.
